MapMan bin: Protein modification > phosphorylation > bifunctional protein kinase and mRNA endoribonuclease (IRE)
Species: Ceratophyllum demersum
Database: MapMan bin assignment (PLAZA 5.0)
Identifier: 18.4.12
Parent bin: Protein modification > phosphorylation

Genes assigned to this bin (2):
- CDE04G3410
- CDE02G2925
